2608404.3 (emmamglass/ProbioticsAndWomensHealth): Transport
Organism: Prevotella vespertina
45 reactions.
The model file names no subsystems; reactions are grouped by the subsystem or pathway that their identifiers have in BiGG, VMH, KEGG or MetaCyc, so a group may be only a fragment of its pathway.

reaction | equation | compartment | EC | gene rule | PMID
Trans-Rxnbwi-115362.Ce.Maizeexp.Val_Val | L-Valine [extracellular] ⇌ L-Valine [cytosol] | several | - | - | -
Sulfite Reductase (methylmenaquinone) | Sulfite [extracellular] + 3 methymenaquinol 7 [extracellular] ⇌ 3 methylmenaquinone 7 [cytosol] + 3 H2O [cytosol] + H2S [cytosol] | several | - | - | -
Tetrathionate Reductase | Tetrathionate [extracellular] + methymenaquinol 7 [extracellular] ⇌ 2 H2S2O3 [cytosol] + methylmenaquinone 7 [cytosol] | several | - | - | -
deoxycytidine transport via diffusion (extracellular to periplasm) | Deoxycytidine [extracellular] ⇌ Deoxycytidine [cytosol] | several | - | - | -
Trans-Rxnbwi-115362.Ce.Maizeexp.Asn_Asn | L-Asparagine [extracellular] ⇌ L-Asparagine [cytosol] | several | - | - | -
Fructose transport via PEP:Pyr PTS (f6p generating) (periplasm) | D-Fructose [extracellular] + Phosphoenolpyruvate [cytosol] → Pyruvate [cytosol] + D-fructose-6-phosphate [cytosol] | several | - | - | -
rxn43341_c | Oxaloacetate [extracellular] + H+ [extracellular] + 2 Na+ [extracellular] ⇌ CO2 [cytosol] + Pyruvate [cytosol] + 2 Na+ [cytosol] | several | 7.2.4.2 | - | -
tryptophan uptake | L-Tryptophan [extracellular] ⇌ L-Tryptophan [cytosol] | several | - | - | -
Cotransport of L-phenylalanine and H+ | 2 H+ [extracellular] + 2 L-Phenylalanine [extracellular] ⇌ 2 L-Phenylalanine [cytosol] + 2 H+ [cytosol] | several | - | - | -
Abc-Type Manganese Permease Complex | Mn2+ [extracellular] + H2O [extracellular] + ATP [cytosol] ⇌ Mn2+ [cytosol] + ADP [cytosol] + Phosphate [cytosol] + H+ [cytosol] | several | 3.6.3.35, 3.A.1.15.-, 7.2.2.c | - | -
Phosphate-Transporting Atpase | Phosphate [extracellular] + H2O [extracellular] + ATP [cytosol] → ADP [cytosol] + 2 Phosphate [cytosol] + H+ [cytosol] | several | 3.6.3.27, 3.A.1.7.-, 7.3.2.1 | - | -
Cotransport of L-histidine and H+ | 2 L-Histidine [extracellular] + 2 H+ [extracellular] ⇌ 2 H+ [cytosol] + 2 L-Histidine [cytosol] | several | - | - | -
- | L-Glutamate [extracellular] + L-Proline [extracellular] ⇌ L-Glutamate [cytosol] + L-Proline [cytosol] | several | - | - | -
Na+/Proline-L Symporter | L-Proline [extracellular] + Na+ [extracellular] ⇌ L-Proline [cytosol] + Na+ [cytosol] | several | - | - | -
Cotransport of L-methionine and H+ | 2 L-Methionine [extracellular] + 2 H+ [extracellular] ⇌ 2 L-Methionine [cytosol] + 2 H+ [cytosol] | several | - | - | -
Light_rxn_1 | 2 NADPH [cytosol] + O2 [cytosol] + 14 H+ [cytosol] → 2 H2O [extracellular] + 2 NADP [cytosol] + 12 H+ [extracellular] | several | - | - | -
Biotin ABC transporter | BIOT [extracellular] + H2O [extracellular] + ATP [cytosol] → ADP [cytosol] + Phosphate [cytosol] + H+ [cytosol] + BIOT [cytosol] | several | - | - | -
Vitamin B6 Transport (Plasma Membrane) | Pyridoxol [extracellular] ⇌ Pyridoxol [cytosol] | several | - | - | -
sulfate transport exchange via proton symport | H+ [extracellular] + Sulfite [extracellular] ⇌ H+ [cytosol] + Sulfite [cytosol] | several | - | - | -
cobalt (Co+2) transport via diffusion (extracellular to periplasm) | Co2+ [extracellular] ⇌ Co2+ [cytosol] | several | - | - | -
TRANS-RXN-227.cm | Citrulline [extracellular] ⇌ Citrulline [cytosol] | several | - | - | -
deoxyadenosine transport via diffusion (extracellular to periplasm) | Deoxyadenosine [extracellular] ⇌ Deoxyadenosine [cytosol] | several | - | - | -
oxaloacetate transport, mitochondrial | Oxaloacetate [extracellular] + H+ [extracellular] ⇌ Oxaloacetate [cytosol] + H+ [cytosol] | several | - | - | -
Riboflavin permease | Riboflavin [extracellular] ⇌ Riboflavin [cytosol] | several | - | - | -
Thiamine transport via diffusion (extracellular to periplasm) | Thiamin [extracellular] ⇌ Thiamin [cytosol] | several | - | - | -
guanosine transport via diffusion (extracellular to periplasm) | Guanosine [extracellular] ⇌ Guanosine [cytosol] | several | - | - | -
L-tyrosine transport via diffusion (extracellular to periplasm) | L-Tyrosine [extracellular] ⇌ L-Tyrosine [cytosol] | several | - | - | -
Pantothenate sodium symporter (periplasm) | PAN [extracellular] + Na+ [extracellular] ⇌ PAN [cytosol] + Na+ [cytosol] | several | - | - | -
Cotransport of L-leucine and H+ | 2 L-Leucine [extracellular] + 2 H+ [extracellular] ⇌ 2 H+ [cytosol] + 2 L-Leucine [cytosol] | several | - | - | -
Chloride/Proton Antiport | 2 Cl- [extracellular] + H+ [extracellular] ⇌ H+ [cytosol] + 2 Cl- [cytosol] | several | - | - | -
Cotransport of L-alanine and H+ | 2 L-Alanine [extracellular] + 2 H+ [extracellular] ⇌ 2 L-Alanine [cytosol] + 2 H+ [cytosol] | several | - | - | -
Light_rxn_2 | 3 ADP [cytosol] + 3 Phosphate [extracellular] + 14 H+ [extracellular] ⇌ 3 H2O [cytosol] + 3 ATP [cytosol] + 11 H+ [cytosol] | several | - | - | -
Nicotinamide Transport | Nicotinamide [extracellular] ⇌ Nicotinamide [cytosol] | several | - | - | -
Monosaccharide-Transporting Atpase | D-Ribose [extracellular] + H2O [extracellular] + ATP [cytosol] → ADP [cytosol] + Phosphate [cytosol] + H+ [cytosol] + D-Ribose [cytosol] | several | 3.6.3.17 | - | -
Folate Transport (Plasma Membrane) | Folate [extracellular] ⇌ Folate [cytosol] | several | - | - | -
calcium efflux  via ABC system | H2O [extracellular] + ATP [cytosol] + Ca2+ [extracellular] ⇌ ADP [cytosol] + Phosphate [cytosol] + Ca2+ [cytosol] + H+ [cytosol] | several | 3.6.3.-, 3.6.3.8, 7.2.2.h | - | -
magnesium transport in/out via permease (no H+) | Mg [extracellular] ⇌ Mg [cytosol] | several | 1.A.35.-.- | - | -
L-asparate transport via proton symport (3 H) | L-Aspartate [extracellular] + 3 H+ [extracellular] ⇌ L-Aspartate [cytosol] + 3 H+ [cytosol] | several | - | - | -
Trans-Rxnbwi-115637.Ce.Maizeexp.Ile_Ile | H+ [extracellular] + L-Isoleucine [extracellular] ⇌ H+ [cytosol] + L-Isoleucine [cytosol] | several | - | - | -
Cotransport of L-glycine and H+ | 2 Glycine [extracellular] + 2 H+ [extracellular] ⇌ 2 Glycine [cytosol] + 2 H+ [cytosol] | several | - | - | -
sodium independent glutamine/arginine exchange | L-Arginine [extracellular] + L-Glutamine [extracellular] ⇌ L-Arginine [cytosol] + L-Glutamine [cytosol] | several | - | - | -
Trans-Rxnbwi-115637.Ce.Maizeexp.Thr_Thr | H+ [extracellular] + L-Threonine [extracellular] ⇌ H+ [cytosol] + L-Threonine [cytosol] | several | - | - | -
L-Lysine Transport Out Via Proton Antiport Reversible | L-Lysine [extracellular] + H+ [extracellular] ⇌ L-Lysine [cytosol] + H+ [cytosol] | several | - | - | -
Cotransport of L-cysteine and H+ | 2 H+ [extracellular] + 2 L-Cysteine [extracellular] ⇌ 2 H+ [cytosol] + 2 L-Cysteine [cytosol] | several | - | - | -
Cotransport of L-serine and H+ | 2 L-Serine [extracellular] + 2 H+ [extracellular] ⇌ 2 L-Serine [cytosol] + 2 H+ [cytosol] | several | - | - | -